Organism: Desulfosporosinus orientis DSM 765, genome GCF_000235605.1 (Clostridia); 8 of 13 orthologous groups of one pathway present.

- PanB, Ketopantoate hydroxymethyltransferase (COG0413; EC 2.1.2.11): DESOR_RS08685 (WP_014184228.1, 283 aa), DESOR_RS16185 (WP_042331328.1, 277 aa), DESOR_RS17690 (WP_014185954.1, 271 aa), DESOR_RS20550 (WP_014186515.1, 284 aa)
- PanE, Ketopantoate reductase (COG1893; EC 1.1.1.169): DESOR_RS06565 (WP_014183825.1, 303 aa), DESOR_RS19420 (WP_014186293.1, 315 aa)
- PanD, Aspartate 1-decarboxylase (COG0853; EC 4.1.1.11): DESOR_RS00415 (WP_014182673.1, 127 aa)
- GadA, Aspartate 1-decarboxylase (COG0076; EC 4.1.1.11): DESOR_RS22900 (WP_014186976.1, 486 aa)
- PanC, Pantothenate synthetase (pantoate--beta-alanine ligase, AMP-forming) (COG0414; EC 6.3.2.1): DESOR_RS00410 (WP_014182672.1, 285 aa)
- CoaBC, Phosphopantothenoylcysteine synthetase (COG0452; EC 4.1.1.36;EC 6.3.2.5): DESOR_RS22805 (WP_014186957.1, 397 aa)
- CoaD, Phosphopantetheine adenylyltransferase (COG0669; EC 2.7.7.3): DESOR_RS17475 (WP_014185910.1, 168 aa)
- CoaE, Dephospho-CoA kinase (COG0237; EC 2.7.1.24): DESOR_RS17295 (WP_014185876.1, 204 aa)
Not found in this genome: aPPS (COG1701), CoaA (COG1072), PanK (COG5146), PoK (COG1829), CAB4 (COG1019)

Pathway or system: Pantothenate/CoA biosynthesis.
